Organism: Galbitalea soli. Proteins placed by automatic annotation (unreviewed entries).

Sub-pathway: 2-amino-4-hydroxy-6-hydroxymethyl-7,8-dihydropteridine diphosphate from 7,8-dihydroneopterin triphosphate
Step 3 of 4: dihydroneopterin aldolase (EC 4.1.2.25). Genes: folB (G3T37_11585, A0A7C9PNY6)
  7,8-dihydroneopterin = 6-hydroxymethyl-7,8-dihydropterin + glycolaldehyde [RHEA:10540]
Step 4 of 4: 2-amino-4-hydroxy-6-hydroxymethyldihydropteridine diphosphokinase (EC 2.7.6.3). Genes: folK (G3T37_11590, A0A7C9TRU8)
  6-hydroxymethyl-7,8-dihydropterin + ATP = (7,8-dihydropterin-6-yl)methyl diphosphate + AMP + H(+) [RHEA:11412]

Pathway: tetrahydrofolate biosynthesis (cofactor biosynthesis) in Galbitalea soli.
